Clusters of the STRING functional association network
Organism: Clostridium tetani E88

Pyrimidine metabolism: surE, tmk, tdk, upp, CTC_RS01535, CTC_RS01745, CTC_RS02880, udk, dut, cmk, deoD, deoB, CTC_RS07935, CTC_RS10215, CTC_RS10225, CTC_RS10235, CTC_RS10355, thyX
Pyrimidine metabolism: surE, upp, CTC_RS01745, udk, cmk, deoD, deoB, CTC_RS07935, CTC_RS10215, CTC_RS10225, CTC_RS10235, CTC_RS10355
5-Nucleotidase/apyrase, and Pyrimidine nucleoside metabolic process: CTC_RS07935, CTC_RS10215, CTC_RS10225, CTC_RS10235, CTC_RS10355
UMP salvage, and AAA domain: surE, upp, CTC_RS01745, udk, cmk
Deoxyribonucleotide biosynthetic process, and DNA synthesis: tmk, tdk, CTC_RS01535, dut, thyX
Pyrimidine metabolism, and HhH-GPD domain: CTC_RS04060, preA, CTC_RS04655, pyrC, CTC_RS04675, pyrD, uraA, pyrR, hydA, CTC_RS09755, CTC_RS12175, pyrE, pyrD-2, pyrK, pyrF, pyrC-2, pyrI, pyrB, CTC_02385, CTC_RS12420, CTC_RS12425, CTC_RS12430, gltA, CTC_RS12440
Pyrimidine biosynthesis, and Allantoin metabolic process: CTC_RS04060, preA, CTC_RS04655, pyrC, CTC_RS04675, pyrD, uraA, pyrR, hydA, CTC_RS09755, pyrE, pyrD-2, pyrK, pyrF, pyrC-2, pyrI, pyrB
Pyrimidine biosynthesis: pyrC, CTC_RS04675, pyrD, pyrE, pyrD-2, pyrK, pyrF, pyrC-2, pyrI, pyrB
Pyrimidine biosynthesis: pyrE, pyrD-2, pyrK, pyrF, pyrC-2
Allantoin metabolic process, and 4Fe-4S dicluster domain: CTC_RS04060, preA, CTC_RS04655, hydA, CTC_RS09755
Mixed, incl. HhH-GPD domain, and Iron hydrogenase: CTC_RS12420, CTC_RS12425, CTC_RS12430, gltA, CTC_RS12440
Mixed, incl. Biosynthesis of amino acids, and Alanine, aspartate and glutamate metabolism: CTC_RS00725, murI, metK, epsC, queG, CTC_RS02070, hcp, CTC_RS02800, CTC_RS02805, CTC_RS02810, glnQ, argG, argH, glsA, thrC, asnA, cuyB, CTC_RS04105, CTC_RS04110, CTC_RS04445, splB, ltaE, proA, proB, metAA, CTC_RS05875, dapG, CTC_RS06635, CTC_RS06650, CTC_RS06730, cysK, CTC_RS07890, CTC_RS09315, hutG, pepA, CTC_RS09635, pepF, ldh, asd, dapA, dapB, CTC_RS11890, CTC_RS12075, CTC_RS12080, thrB, proC, CTC_RS12625, lysA, CTC_RS12635, czcD-2, CTC_RS12645, arcC, megL, CTC_RS13005, CTC_RS13150, CTC_RS13155, ilvA
Biosynthesis of amino acids, and Alanine, aspartate and glutamate metabolism: CTC_RS00725, murI, metK, epsC, queG, CTC_RS02070, hcp, CTC_RS02800, CTC_RS02805, CTC_RS02810, glnQ, argG, argH, glsA, thrC, asnA, cuyB, CTC_RS04105, CTC_RS04110, CTC_RS04445, ltaE, proA, proB, metAA, CTC_RS05875, dapG, CTC_RS06635, CTC_RS06650, CTC_RS06730, cysK, CTC_RS07890, CTC_RS09315, hutG, pepA, CTC_RS09635, ldh, asd, CTC_RS11890, CTC_RS12075, CTC_RS12080, thrB, proC, arcC, megL, CTC_RS13150, CTC_RS13155, ilvA
Mixed, incl. Cysteine and methionine metabolism, and Alanine, aspartate and glutamate metabolism: metK, epsC, queG, CTC_RS02800, CTC_RS02805, CTC_RS02810, glnQ, argG, argH, thrC, asnA, cuyB, CTC_RS04105, CTC_RS04110, CTC_RS04445, ltaE, metAA, CTC_RS05875, dapG, CTC_RS06635, CTC_RS06730, cysK, CTC_RS07890, CTC_RS09315, hutG, pepA, CTC_RS09635, ldh, asd, CTC_RS11890, CTC_RS12075, CTC_RS12080, thrB, megL, CTC_RS13150, CTC_RS13155, ilvA
Mixed, incl. Cysteine and methionine metabolism, and Pyridoxal-phosphate dependent enzyme: metK, epsC, queG, thrC, asnA, cuyB, CTC_RS04105, CTC_RS04110, CTC_RS04445, ltaE, metAA, CTC_RS05875, dapG, CTC_RS06635, CTC_RS06730, cysK, CTC_RS07890, CTC_RS09315, hutG, pepA, CTC_RS09635, ldh, asd, CTC_RS11890, CTC_RS12075, CTC_RS12080, thrB, megL, CTC_RS13150, CTC_RS13155, ilvA
Threonine metabolic process, and Homoserine metabolic process: metK, thrC, CTC_RS04445, ltaE, metAA, CTC_RS05875, dapG, CTC_RS09315, asd, CTC_RS12075, CTC_RS12080, thrB, megL, ilvA
Threonine biosynthetic process: dapG, asd, CTC_RS12075, CTC_RS12080, thrB, thrC
Homoserine metabolic process, and Homoserine dehydrogenase: metK, CTC_RS04445, metAA, CTC_RS05875, CTC_RS09315, megL
Alanine, aspartate and glutamate metabolism, and Citrate cycle (TCA cycle): asnA, cuyB, CTC_RS04105, CTC_RS04110, CTC_RS06635, CTC_RS06730, CTC_RS07890, hutG, pepA, CTC_RS09635, ldh, CTC_RS11890, CTC_RS13150, CTC_RS13155
Aminotransferases, class-I, pyridoxal-phosphate-binding site, and Citrate cycle (TCA cycle): CTC_RS06635, CTC_RS06730, CTC_RS07890, ldh, CTC_RS13150, CTC_RS13155
Cyanoamino acid metabolism, and Lyase: asnA, cuyB, CTC_RS04105, hutG, CTC_RS09635
Ligand-gated channel activity, and Arginine biosynthesis: CTC_RS02800, CTC_RS02805, CTC_RS02810, glnQ, argG, argH
Nitrogen metabolism, and Glutamate racemase activity: CTC_RS00725, murI, CTC_RS02070, hcp, glsA, CTC_RS06650, arcC
Lysine biosynthesis, and Metalloprotease: splB, pepF, dapA, dapB, CTC_RS12625, lysA, CTC_RS12635, czcD-2, CTC_RS12645, CTC_RS13005
Lysine biosynthesis: splB, dapA, dapB, lysA, CTC_RS13005
Mixed, incl. Peptidoglycan muralytic activity, and Alanine metabolic process: CTC_RS01265, CTC_RS02040, CTC_RS02650, CTC_RS04465, CTC_RS05070, hprK, CTC_RS05080, CTC_RS05085, CTC_RS14540, CTC_RS14285, CTC_RS07975, CTC_RS10775, coaE, CTC_RS10795, alr, nnrD, acpS, CTC_RS12930, CTC_RS12935, CTC_RS12940
Mixed, incl. Alanine metabolic process, and Pantothenate and CoA biosynthesis: CTC_RS02040, CTC_RS04465, CTC_RS10775, coaE, CTC_RS10795, alr, nnrD, acpS, CTC_RS12930, CTC_RS12935, CTC_RS12940
Alanine metabolic process, and Protein phosphopantetheinylation: CTC_RS04465, alr, nnrD, acpS, CTC_RS12930
Mixed, incl. SbsA, Ig-like domain, and Peptidase M18: CTC_RS01265, CTC_RS02650, CTC_RS05070, hprK, CTC_RS05080, CTC_RS05085
Mostly uncharacterized, incl. Cation/H+ exchanger, and Tetratricopeptide-like helical domain superfamily: CTC_RS01660, CTC_RS03295, CTC_RS04210, CTC_RS04215, CTC_RS04220, CTC_RS04225, CTC_RS04485, CTC_RS04490, CTC_RS04495, CTC_RS04505, nhaC, CTC_RS04520, CTC_RS04920, CTC_RS04925, CTC_RS05180, CTC_RS05185, CTC_RS05190, alaS, CTC_RS05895, CTC_RS07320, CTC_RS07325, CTC_RS07330, trkA-2, CTC_RS08535, CTC_01648, CTC_RS09160, CTC_RS09410, CTC_RS10270, CTC_RS11145, CTC_RS11405, CTC_RS11410, CTC_02217, CTC_02218
Mixed, incl. Cation/H+ exchanger, and Response to lipid: CTC_RS01660, CTC_RS03295, CTC_RS04210, CTC_RS04215, CTC_RS04220, CTC_RS04225, CTC_RS04920, CTC_RS04925, CTC_RS05180, CTC_RS05185, CTC_RS05190, alaS, CTC_RS05895, CTC_RS07320, CTC_RS07325, CTC_RS07330, trkA-2, CTC_RS08535, CTC_01648, CTC_RS09160, CTC_RS09410, CTC_RS10270, CTC_RS11145
Mixed, incl. Cation/H+ exchanger, and Calcium ion transport: CTC_RS03295, CTC_RS04210, CTC_RS04215, CTC_RS04220, CTC_RS04225, CTC_RS07320, CTC_RS07325, CTC_RS07330, trkA-2, CTC_RS08535, CTC_01648, CTC_RS10270, CTC_RS11145
Cation/H+ exchanger, and Inorganic anion transmembrane transport: CTC_RS03295, CTC_RS07320, CTC_RS07325, CTC_RS07330, trkA-2, CTC_RS10270, CTC_RS11145
Mixed, incl. Response to lipid, and Nucleus: CTC_RS01660, CTC_RS04920, CTC_RS04925, CTC_RS05180, CTC_RS05185, CTC_RS05190, alaS, CTC_RS05895, CTC_RS09160, CTC_RS09410
Response to lipid, and Adaptive Immune System: CTC_RS01660, alaS, CTC_RS05895, CTC_RS09160, CTC_RS09410
Mixed, incl. Predicted permease DUF318, and Response to starvation: CTC_RS04485, CTC_RS04490, CTC_RS04495, CTC_RS04505, nhaC, CTC_RS04520
Mixed, incl. Glycerophospholipid metabolism, and Glycerolipid metabolism: cls, psd, CTC_RS00185, CTC_RS00190, CTC_RS00195, CTC_RS00200, CTC_RS00205, CTC_RS00210, pgsA, CTC_RS01655, pssA, CTC_RS01760, bmrU, CTC_RS01785, CTC_RS02160, CTC_RS02770, CTC_RS02985, CTC_RS04045, CTC_RS14175, CTC_RS04770, CTC_RS04980, nrdR, CTC_RS05755, pstC, pstA, pstB, CTC_RS05775, der, gpsA, CTC_RS06485, CTC_RS07685, glpK1, CTC_RS09115, dhaM, dhaL, dhaK, CTC_RS09155, CTC_RS09325, CTC_RS10245, CTC_RS10360, CTC_RS12505, CTC_RS12510, CTC_RS12515, glpK2, CTC_RS12950
Mixed, incl. Alditol metabolic process, and Phosphate ion transport: CTC_RS00185, CTC_RS00190, CTC_RS00195, CTC_RS00200, CTC_RS00205, CTC_RS00210, CTC_RS02160, CTC_RS02985, nrdR, CTC_RS05755, pstC, pstA, pstB, CTC_RS05775, der, gpsA, glpK1, CTC_RS09115, dhaM, dhaL, dhaK, CTC_RS09325, CTC_RS10245, CTC_RS12505, CTC_RS12510, CTC_RS12515, glpK2
Mixed, incl. Alditol metabolic process, and BFD-like [2Fe-2S] binding domain: CTC_RS00185, CTC_RS00190, CTC_RS00195, CTC_RS00200, CTC_RS00205, CTC_RS00210, CTC_RS02160, CTC_RS02985, glpK1, CTC_RS09115, dhaM, dhaL, dhaK, CTC_RS09325, CTC_RS10245, CTC_RS12505, CTC_RS12510, CTC_RS12515, glpK2
Alditol metabolic process, and BFD-like [2Fe-2S] binding domain: CTC_RS02160, CTC_RS02985, glpK1, CTC_RS09115, dhaM, dhaL, dhaK, CTC_RS09325, CTC_RS10245, CTC_RS12505, CTC_RS12510, CTC_RS12515, glpK2
